Protein lipoylation via endogenous pathway in Aeromonas lusitana

Class: Protein modification. Proteins placed by automatic annotation (unreviewed entries).

Sub-pathway: protein N(6)-(lipoyl)lysine from octanoyl-[acyl-carrier-protein]
Step 1 of 2: lipoyl(octanoyl) transferase (EC 2.3.1.181). Genes: lipB (CUC44_18040, A0A2M8H5F3)
  octanoyl-[ACP] + L-lysyl-[protein] = N(6)-octanoyl-L-lysyl-[protein] + holo-[ACP] + H(+) [RHEA:17665]
Step 2 of 2: lipoyl synthase (EC 2.8.1.8). Genes: lipA (CUC44_18030, A0A2M8H5H8)
  [[Fe-S] cluster scaffold protein carrying a second [4Fe-4S](2+) cluster] + N(6)-octanoyl-L-lysyl-[protein] + 2 oxidized [2Fe-2S]-[ferredoxin] + 2 S-adenosyl-L-methionine + 4 H(+) = [[Fe-S] cluster scaffold protein] + N(6)-[(R)-dihydrolipoyl]-L-lysyl-[protein] + 4 Fe(3+) + 2 hydrogen sulfide + 2 5'-deoxyadenosine + 2 L-methionine + 2 reduced [2Fe-2S]-[ferredoxin] [RHEA:16585]
